Organism: Acinetobacter piscicola. Proteins placed by automatic annotation (unreviewed entries).

Other members. Genes: nirB (G0028_05950, A0A7S6VV39)

Pathway: nitrate reduction (assimilation) (nitrogen metabolism) in Acinetobacter piscicola.
